2780086.3 (emmamglass/ProbioticsAndWomensHealth): Fructose and mannose metabolism
Organism: Sandaracinobacteroides hominis
12 reactions and 12 genes.
The model file names no subsystems; reactions are grouped by the subsystem or pathway that their identifiers have in BiGG, VMH, KEGG or MetaCyc, so a group may be only a fragment of its pathway.
Identifiers like sand:H3309_02685 are KEGG genes, often of other species, which seem to stand in for this genome's matching genes.

reaction | equation | compartment | EC | gene rule | PMID
rxn15351_c: Protein-N(pai)-phosphohistidine:sugar N(pai)-phosphotransferase | beta-D-Mannose + Protein N-pros-phosphohistidine <-> D-mannose-6-phosphate + Protein histidine | cytosol | 2.7.1.69 | sand:H3309_02685 | -
rxn32684_c: D-mannose-6-phosphate aldose-ketose-isomerase | D-mannose-6-phosphate <-> 6-O-phosphonato-beta-D-fructofuranose | cytosol | 5.3.1.8 | sand:H3309_05385 | -
rxn32658_c: ATP:D-fructose 6-phosphotransferase | ATP + D-Fructose <-> 6-O-phosphonato-beta-D-fructofuranose + ADP + H+ | cytosol | 2.7.1.1, 2.7.1.4 | bme:BMEI1779 | -
rxn32754_c: D-Mannose 6-phosphate 1,6-phosphomutase | D-Mannose1-phosphate <-> D-mannose-6-phosphate | cytosol | 5.4.2.8 | sand:H3309_05370 | -
rxn06348_c: Protein-N(pai)-phosphohistidine:sugar N(pai)-phosphotransferase | D-Fructose + Protein N-pros-phosphohistidine <-> D-fructose-1-phosphate + Protein histidine | cytosol | 2.7.1.69 | aad:TC41_0897 | -
rxn38459_c: D-Fructose 1-phosphate D-glyceraldehyde-3-phosphate-lyase | D-fructose-1-phosphate <-> Glycerone-phosphate + D-Glyceraldehyde | cytosol | 4.1.2.13 | spkc:KC8_04245 | -
rxn06224_c: Protein-N(pai)-phosphohistidine:sugar N(pai)-phosphotransferase | D-Mannitol + Protein N-pros-phosphohistidine <-> 1-O-phosphonato-D-mannitol + Protein histidine | cytosol | 2.7.1.69 | dat:HRM2_08670 | -
rxn33633_c: Mannose-1-Phosphate Guanylyltransferase | D-Mannose1-phosphate + GTP -> PPi + GDP-mannose | cytosol | 2.7.7.13 | sand:H3309_05385 | -
rxn38114_c: GDP-D-mannose 4,6-dehydratase | GDP-mannose -> GDP-4-dehydro-D-rhamnose + H2O | cytosol | 4.2.1.47 | sniv:SFSGTM_06230 or nim:W01_22150 | -
rxn08113_c: D-Allose-6-Phosphate Aldose-Ketose-Isomerase | D-Allose 6-phosphate <-> Allulose 6-phosphate | cytosol | 5.3.1.- | sand:H3309_12810 | -
rxn15088_c: beta-D-Fructan fructohydrolase | Levan + H2O <-> D-Fructose | cytosol | 3.2.1.80 | marf:CJ739_2575 | -
rxn00629_c: D-Mannitol:NAD+ 2-oxidoreductase | NAD + D-Mannitol <-> NADH + H+ + D-Fructose | cytosol | 1.1.1.11, 1.1.1.124, 1.1.1.138 | bid:Bind_3797 | -

Genes: sand:H3309_02685, aad:TC41_0897, bme:BMEI1779, sniv:SFSGTM_06230, nim:W01_22150, sand:H3309_05385, sand:H3309_12810, marf:CJ739_2575, spkc:KC8_04245, dat:HRM2_08670, bid:Bind_3797, sand:H3309_05370